L-histidine biosynthesis in Thiocystis violascens DSM 198

Class: Amino-acid biosynthesis. Proteins placed by automatic annotation (unreviewed entries).

Sub-pathway: L-histidine from 5-phospho-alpha-D-ribose 1-diphosphate
Step 1 of 9: ATP phosphoribosyltransferase (EC 2.4.2.17). Genes: hisG (Thivi_1269, I3Y8H3), hisG (Thivi_3228, I3YDN7)
  1-(5-phospho-beta-D-ribosyl)-ATP + diphosphate = 5-phospho-alpha-D-ribose 1-diphosphate + ATP [RHEA:18473]
Step 2 of 9: phosphoribosyl-ATP diphosphatase (EC 3.6.1.31). Genes: hisE (Thivi_2531, I3YBV1)
  1-(5-phospho-beta-D-ribosyl)-ATP + H2O = 1-(5-phospho-beta-D-ribosyl)-5'-AMP + diphosphate + H(+) [RHEA:22828]
Step 3 of 9: phosphoribosyl-AMP cyclohydrolase (EC 3.5.4.19); phosphoribosyl-ATP diphosphatase (EC 3.6.1.31). Genes: hisI (Thivi_2532, I3YBV2)
  1-(5-phospho-beta-D-ribosyl)-5'-AMP + H2O = 1-(5-phospho-beta-D-ribosyl)-5-[(5-phospho-beta-D-ribosylamino)methylideneamino]imidazole-4-carboxamide [RHEA:20049]
  1-(5-phospho-beta-D-ribosyl)-ATP + H2O = 1-(5-phospho-beta-D-ribosyl)-5'-AMP + diphosphate + H(+) [RHEA:22828]
Step 4 of 9: 1-(5-phosphoribosyl)-5-[(5-phosphoribosylamino)methylideneamino]imidazole-4-carboxamide isomerase (EC 5.3.1.16). Genes: hisA (Thivi_2533, I3YBV3)
  1-(5-phospho-beta-D-ribosyl)-5-[(5-phospho-beta-D-ribosylamino)methylideneamino]imidazole-4-carboxamide = 5-[(5-phospho-1-deoxy-D-ribulos-1-ylimino)methylamino]-1-(5-phospho-beta-D-ribosyl)imidazole-4-carboxamide [RHEA:15469]
Step 5 of 9: imidazole glycerol-phosphate synthase (EC 4.3.2.10); glutaminase (EC 3.5.1.2). Genes: hisH (Thivi_3177, I3YDI6)
  5-[(5-phospho-1-deoxy-D-ribulos-1-ylimino)methylamino]-1-(5-phospho-beta-D-ribosyl)imidazole-4-carboxamide + L-glutamine = D-erythro-1-(imidazol-4-yl)glycerol 3-phosphate + 5-amino-1-(5-phospho-beta-D-ribosyl)imidazole-4-carboxamide + L-glutamate + H(+) [RHEA:24793]
  L-glutamine + H2O = L-glutamate + NH4(+) [RHEA:15889]
Step 6 of 9: imidazoleglycerol-phosphate dehydratase (EC 4.2.1.19). Genes: hisB (Thivi_2534, I3YBV4)
  D-erythro-1-(imidazol-4-yl)glycerol 3-phosphate = 3-(imidazol-4-yl)-2-oxopropyl phosphate + H2O [RHEA:11040]
Step 7 of 9: histidinol-phosphate transaminase (EC 2.6.1.9). Genes: hisC (Thivi_2124, I3YAQ7), hisC (Thivi_3225, I3YDN4)
  L-histidinol phosphate + 2-oxoglutarate = 3-(imidazol-4-yl)-2-oxopropyl phosphate + L-glutamate [RHEA:23744]
Step 9 of 9: histidinol dehydrogenase (EC 1.1.1.23). Genes: hisD (Thivi_3226, I3YDN5)
  L-histidinol + 2 NAD(+) + H2O = L-histidine + 2 NADH + 3 H(+) [RHEA:20641]

Not placed at a step:
Other members. Genes: hisZ (Thivi_0415, I3Y666)
